Thiamine biosynthesis in Thermogladius calderae 1633

Genome GCF_000264495.1 (Crenarchaeota); 5 of 11 orthologous groups present.

- ThiC, 4-amino-2-methyl-5-hydroxymethylpyrimidine (HMP) synthase ThiC (COG0422; EC 4.1.99.17): TCELL_RS05240 (WP_014737686.1, 447 aa)
- ThiD, Hydroxymethylpyrimidine/phosphomethylpyrimidine kinase (COG0351; EC 2.7.1.49;EC 2.7.4.7): TCELL_RS05295 (WP_014737697.1, 451 aa)
- ThiI, Adenylyl- and sulfurtransferase ThiI (COG0301; EC 2.8.1.4): TCELL_RS05005 (WP_014737637.1, 478 aa)
- ThiL, Thiamine monophosphate kinase (COG0611; EC 2.7.4.16): TCELL_RS06445 (WP_014737931.1, 329 aa)
- ThiR, Thiamin biosynthesis enzyme, contains thiamin monophosphate synthase domain (COG1992): TCELL_RS05295 (WP_014737697.1, 451 aa), TCELL_RS05670 (WP_014737777.1, 292 aa)
Not found in this genome: ThiS (COG2104), ThiE (COG0352), ThiG (COG2022), ThiH (COG1060), ThiM (COG2145), ThiN (COG1564)
